A KEGG organism pathway
Organism: Rhizobium indicum (Prokaryotes > Bacteria > Alphaproteobacteria > Rhizobium)
Projected from a reference pathway through KEGG orthologs, so not all of it need apply to this organism.

## Reaction sequence 1 (genes listed for only part of it)
(1) Acetyl-CoA => Pyruvate. Reaction R01196 or R10866. No gene is listed for this step.
(2) Pyruvate => Phosphoenolpyruvate. ATP + Pyruvate + Orthophosphate <=> AMP + Phosphoenolpyruvate + Diphosphate (R00206, EC 2.7.9.1). Catalysed by pyruvate, orthophosphate dikinase: FFM53_007810.
(3) Phosphoenolpyruvate => Oxaloacetate. Orthophosphate + Oxaloacetate <=> H2O + Phosphoenolpyruvate + CO2 (R00345, EC 4.1.1.31). Catalysed by phosphoenolpyruvate carboxylase: ppc (FFM53_034550).
- Alternative to steps 2-3: Pyruvate => Oxaloacetate. ATP + Pyruvate + HCO3- <=> ADP + Orthophosphate + Oxaloacetate (R00344, EC 6.4.1.1). Catalysed by pyruvate carboxylase: pyc (FFM53_013800).
(4) Oxaloacetate => (S)-Malate. (S)-Malate + NAD+ <=> Oxaloacetate + NADH + H+ (R00342, EC 1.1.1.37). Catalysed by malate dehydrogenase: mdh (FFM53_014820).
(5) (S)-Malate <=> Fumarate. (S)-Malate <=> Fumarate + H2O (R01082, EC 4.2.1.2). Catalysed by fumarate hydratase, class I: FFM53_000045; fumarate hydratase, class II: fumC (FFM53_000055).
(6) Fumarate <=> Succinate. Quinone + Succinate <=> Hydroquinone + Fumarate (R02164, EC 1.3.5.1). Catalysed by succinate dehydrogenase flavoprotein subunit: FFM53_014800; succinate dehydrogenase iron-sulfur subunit: FFM53_014805; succinate dehydrogenase cytochrome b subunit: sdhC (FFM53_014790); succinate dehydrogenase membrane anchor subunit: sdhD (FFM53_014795).
(7) Succinate => Succinyl-CoA. ATP + Succinate + CoA <=> ADP + Orthophosphate + Succinyl-CoA (R00405, EC 6.2.1.5). Catalysed by succinyl-CoA synthetase alpha subunit: sucD (FFM53_014830); succinyl-CoA synthetase beta subunit: sucC (FFM53_014825).
(8) Succinyl-CoA => 2-Oxoglutarate. Reaction R01197. No gene is listed for this step.
(9) 2-Oxoglutarate => Isocitrate. Isocitrate + NADP+ <=> 2-Oxoglutarate + CO2 + NADPH + H+ (R00267, EC 1.1.1.42). Catalysed by isocitrate dehydrogenase: FFM53_000375.
(10) Isocitrate => cis-Aconitate. Isocitrate <=> cis-Aconitate + H2O (R01900, EC 4.2.1.3). Catalysed by aconitate hydratase A / 2-methylisocitrate dehydratase: acnA (FFM53_014335).
(11) cis-Aconitate => Citrate. Citrate <=> cis-Aconitate + H2O (R01325, EC 4.2.1.3). Catalysed by aconitate hydratase A / 2-methylisocitrate dehydratase: acnA.
(12) Citrate => (3S)-Citryl-CoA. Reaction R01322. No gene is listed for this step.
(13) (3S)-Citryl-CoA => Oxaloacetate + Acetyl-CoA. Reaction R00354. No gene is listed for this step.

## Further reactions
- Acetyl-CoA => Malonyl-CoA. ATP + Acetyl-CoA + HCO3- <=> ADP + Orthophosphate + Malonyl-CoA (R00742, EC 6.4.1.2). Catalysed by acetyl-CoA carboxylase, biotin carboxylase subunit: accC (FFM53_002730), FFM53_028295, accC (FFM53_036150); acetyl-CoA carboxylase carboxyl transferase subunit alpha: FFM53_015265; acetyl-CoA carboxylase carboxyl transferase subunit beta: FFM53_013210; acetyl-CoA carboxylase biotin carboxyl carrier protein: FFM53_002725, FFM53_028300, FFM53_036155.
- (S)-Methylmalonyl-CoA => (R)-Methylmalonyl-CoA. (R)-Methylmalonyl-CoA <=> (S)-Methylmalonyl-CoA (R02765, EC 5.1.99.1). Catalysed by methylmalonyl-CoA/ethylmalonyl-CoA epimerase: mce (FFM53_004345).
- (R)-Methylmalonyl-CoA <=> Succinyl-CoA (R00833, EC 5.4.99.2). Catalysed by methylmalonyl-CoA mutase: scpA (FFM53_033685).
- Acetoacetyl-CoA => Acetyl-CoA. 2 Acetyl-CoA <=> CoA + Acetoacetyl-CoA (R00238, EC 2.3.1.9). Catalysed by acetyl-CoA C-acetyltransferase: FFM53_010245, FFM53_013885, FFM53_024735, FFM53_035440.
- Formate + Tetrahydrofolate => 10-Formyltetrahydrofolate. Tetrahydrofolate + Formate + ATP <=> ADP + Orthophosphate + 10-Formyltetrahydrofolate (R00943, EC 6.3.4.3). Catalysed by formate--tetrahydrofolate ligase: FFM53_019440.
- 10-Formyltetrahydrofolate => 5,10-Methenyltetrahydrofolate. 5,10-Methenyltetrahydrofolate + H2O <=> 10-Formyltetrahydrofolate + H+ (R01655, EC 3.5.4.9). Catalysed by methylenetetrahydrofolate dehydrogenase (NADP+) / methenyltetrahydrofolate cyclohydrolase: folD (FFM53_009435).
- 5,10-Methenyltetrahydrofolate => 5,10-Methylenetetrahydrofolate. 5,10-Methylenetetrahydrofolate + NADP+ <=> 5,10-Methenyltetrahydrofolate + NADPH (R01220, EC 1.5.1.5). Catalysed by methylenetetrahydrofolate dehydrogenase (NADP+) / methenyltetrahydrofolate cyclohydrolase: folD.
- 5,10-Methylenetetrahydrofolate => 5-Methyltetrahydrofolate. 5-Methyltetrahydrofolate + NAD+ <=> 5,10-Methylenetetrahydrofolate + NADH + H+ (R07168, EC 1.5.1.54). Catalysed by methylenetetrahydrofolate reductase (NADH): metF (FFM53_020745).
- Acetyl phosphate <=> Acetate. ATP + Acetate <=> ADP + Acetyl phosphate (R00315, EC 2.7.2.1). Catalysed by acetate kinase: FFM53_017490.
- Acetate => Acetyl-CoA. ATP + Acetate + CoA <=> AMP + Diphosphate + Acetyl-CoA (R00235, EC 6.2.1.1). Catalysed by acetyl-CoA synthetase: acs (FFM53_013400), FFM53_015555, acs (FFM53_032730).

The pathway described above: Carbon fixation pathways in prokaryotes - Rhizobium indicum
KEGG pathway rii00720
Class: Metabolism > Energy metabolism
